Signaling by Non-Receptor Tyrosine Kinases

Organism: Xenopus tropicalis
Source: Reactome R-XTR-9006927

Inferred computationally, by protein orthology, from the curated human pathway; names of forms and residue numbers follow that pathway's proteins.

References, PMID: 9140060

Part of: Signaling Pathways
Contains the pathways:
- Signaling by PTK6

Genes (sub-pathways included) (22): A0A803J6M0, arhgap35, bcar1, ccnd1, ccne1, cdk2, cdk4, cdkn1b, egfr, gpnmb, hbegf, hif1a, khdrbs1, khdrbs2, khdrbs3, ptk6, ptpn1, rasa1, rhoa, sfpq, socs3, stap2